Organism: Physcomitrium patens
Source: MapMan bin assignment (MapMan store resource 542)

Genes assigned to this bin (5):
pp3c16_2830v3.1, pp3c27_850v3.1, pp3c2_28160v3.1, pp3c2_28162v3.1, pp3c6_19520v3.1

MapMan bin: Cytoskeleton organisation > microtubular network > Kinesin microtubule-based motor protein activities > motor protein (Kinesin-U)
Identifier: 20.1.3.13
Parent bin: Cytoskeleton organisation > microtubular network > Kinesin microtubule-based motor protein activities
